Chorismate biosynthesis in Baia soyae

Class: Metabolic intermediate biosynthesis. Proteins placed by automatic annotation (unreviewed entries).

Sub-pathway: chorismate from D-erythrose 4-phosphate and phosphoenolpyruvate
Step 2 of 7: 3-dehydroquinate synthase (EC 4.2.3.4). Genes: aroB (EDD57_1135, A0A4R2RZJ7)
  7-phospho-2-dehydro-3-deoxy-D-arabino-heptonate = 3-dehydroquinate + phosphate [RHEA:21968]
Step 3 of 7: 3-dehydroquinate dehydratase (EC 4.2.1.10). Genes: aroQ (EDD57_10158, A0A4R2SCH7)
  3-dehydroquinate = 3-dehydroshikimate + H2O [RHEA:21096]
Step 4 of 7: shikimate dehydrogenase (NADP(+)) (EC 1.1.1.25); quinate/shikimate dehydrogenase [NAD(P)(+)] (EC 1.1.1.282); quinate/shikimate dehydrogenase (NAD(+)) (EC 1.1.1.24). Genes: aroE (EDD57_11011, A0A4V2SY96)
  shikimate + NADP(+) = 3-dehydroshikimate + NADPH + H(+) [RHEA:17737]
  L-quinate + NAD(+) = 3-dehydroquinate + NADH + H(+) [RHEA:22364]
  shikimate + NAD(+) = 3-dehydroshikimate + NADH + H(+) [RHEA:17741]
Step 5 of 7: shikimate kinase (EC 2.7.1.71). Genes: aroK (EDD57_13329, A0A4V2SXA0)
  shikimate + ATP = 3-phosphoshikimate + ADP + H(+) [RHEA:13121]
Step 6 of 7: 3-phosphoshikimate 1-carboxyvinyltransferase (EC 2.5.1.19). Genes: aroA (EDD57_13040, A0A4R2S0K3)
  3-phosphoshikimate + phosphoenolpyruvate = 5-O-(1-carboxyvinyl)-3-phosphoshikimate + phosphate [RHEA:21256]
Step 7 of 7: chorismate synthase (EC 4.2.3.5). Genes: aroC (EDD57_1134, A0A4R2RX73)
  5-O-(1-carboxyvinyl)-3-phosphoshikimate = chorismate + phosphate [RHEA:21020]
